Glycolysis / Gluconeogenesis in Pseudoflavonifractor sp. An184 (metagenomic species pangenome msp_0545)
Subsystem of Gut microbiome atlas model msp_0545, a genome-scale metabolic model of Pseudoflavonifractor sp. An184 (metagenomic species pangenome msp_0545). It holds 26 reactions.
The model file names no subsystems; reactions are grouped by the subsystem or pathway that their identifiers have in BiGG, VMH, KEGG or MetaCyc, so a group may be only a fragment of its pathway.

1. ATP:oxaloacetate carboxy-lyase (transphosphorylating), EC 4.1.1.49
   ATP + Oxaloacetate + H+ → ADP + CO2 + Phosphoenolpyruvate  (cytosol)

2. ATP:pyruvate O2-phosphotransferase, EC 2.7.1.40
   ADP + Phosphoenolpyruvate → ATP + Pyruvate  (cytosol)

3. pyruvate:thiamin diphosphate acetaldehydetransferase, EC 1.2.4.1, 2.2.1.6, 4.1.1.1
   Pyruvate + TPP + H+ → CO2 + 2-Hydroxyethyl-ThPP  (cytosol)

4. (S)-Lactate:NAD+ oxidoreductase, EC 1.1.1.27
   NADH + Pyruvate + H+ → NAD + L-Lactate  (cytosol)

5. pyruvate:ferredoxin 2-oxidoreductase (CoA-acetylating), EC 1.2.7.1
   CoA + Pyruvate + 2 Oxidizedferredoxin → CO2 + Acetyl-CoA + 2 H+ + 2 Reducedferredoxin  (cytosol)

6. 2-Phospho-D-glycerate hydro-lyase, EC 4.2.1.11
   2-Phospho-D-glycerate ⇌ H2O + Phosphoenolpyruvate  (cytosol)

7. GTP:oxaloacetate carboxy-lyase (transphosphorylating), EC 4.1.1.32
   Oxaloacetate + GTP + H+ → CO2 + GDP + Phosphoenolpyruvate  (cytosol)

8. ITP:oxaloacetate carboxy-lyase (transphosphorylating), EC 4.1.1.32
   Oxaloacetate + H+ + ITP → CO2 + Phosphoenolpyruvate + IDP  (cytosol)

9. Ethanol:NADP+ oxidoreductase, EC 1.1.1.2, 1.1.1.71
   NADP + Ethanol ⇌ NADPH + H+ + Acetaldehyde  (cytosol)

10. Acetaldehyde:NAD+ oxidoreductase, EC 1.2.1.3, 1.2.1.5
   H2O + NAD + Acetaldehyde → NADH + Acetate + 2 H+  (cytosol)

11. Acetaldehyde:NADP+ oxidoreductase, EC 1.2.1.3, 1.2.1.5, 1.2.1.4
   H2O + NADP + Acetaldehyde → NADPH + Acetate + 2 H+  (cytosol)

12. Ethanol:NAD+ oxidoreductase, EC 1.1.1.1, 1.1.1.71
   NAD + Ethanol ⇌ NADH + H+ + Acetaldehyde  (cytosol)

13. alpha-D-Glucose 1-phosphate 1,6-phosphomutase, EC 5.4.2.2, 5.4.2.5
   Glucose-1-phosphate ⇌ D-glucose-6-phosphate  (cytosol)

14. alpha-D-Glucose 6-phosphate ketol-isomerase, EC 5.1.3.15, 5.3.1.9
   D-glucose-6-phosphate ⇌ beta-D-Glucose 6-phosphate  (cytosol)

15. beta-D-Glucose 6-phosphate ketol-isomerase, EC 5.3.1.9
   beta-D-Glucose 6-phosphate ⇌ D-fructose-6-phosphate  (cytosol)

16. D-Glyceraldehyde-3-phosphate ketol-isomerase, EC 5.3.1.1
   Glyceraldehyde3-phosphate ⇌ Glycerone-phosphate  (cytosol)

17. D-Glyceraldehyde-3-phosphate:NAD+ oxidoreductase(phosphorylating), EC 1.2.1.12, 1.2.1.13, 1.2.1.59
   NAD + Phosphate + Glyceraldehyde3-phosphate ⇌ NADH + 1,3-Bisphospho-D-glycerate  (cytosol)

18. ATP:3-phospho-D-glycerate 1-phosphotransferase, EC 2.7.2.3
   ADP + 1,3-Bisphospho-D-glycerate → ATP + H+ + 3-Phosphoglycerate  (cytosol)

19. 2-Phospho-D-glycerate 2,3-phosphomutase, EC 5.4.2.1, 5.4.2.4
   2-Phospho-D-glycerate ⇌ 3-Phosphoglycerate  (cytosol)

20. alpha-D-Glucose 1-epimerase, EC 5.1.3.3
   D-Glucose ⇌ beta-D-Glucose  (cytosol)

21. ATP:D-glucose 6-phosphotransferase, EC 2.7.1.1, 2.7.1.2
   ATP + beta-D-Glucose → ADP + beta-D-Glucose 6-phosphate  (cytosol)

22. Protein-N(pai)-phosphohistidine:sugar N(pai)-phosphotransferase, EC 2.7.1.69
   D-Glucose + H+ + Protein N-pros-phosphohistidine → D-glucose-6-phosphate + Protein histidine  (cytosol)

23. Protein-N(pai)-phosphohistidine:sugar N(pai)-phosphotransferase, EC 2.7.1.69
   H+ + Salicin + Protein N-pros-phosphohistidine → Salicin-6P + Protein histidine  (cytosol)

24. Salicin 6-phosphate glucohydrolase, EC 3.2.1.86
   H2O + Salicin-6P → beta-D-Glucose 6-phosphate + Saligenin  (cytosol)

25. Protein-N(pai)-phosphohistidine:sugar N(pai)-phosphotransferase, EC 2.7.1.69
   H+ + Ursin + Protein N-pros-phosphohistidine → Arbutin-6P + Protein histidine  (cytosol)

26. Arbutin 6-phosphate glucohydrolase, EC 3.2.1.86
   H2O + Arbutin-6P → Quinol + beta-D-Glucose 6-phosphate  (cytosol)